Pathway: Styrene degradation - Corynebacterium sphenisci
KEGG pathway csph00643
Organism: Corynebacterium sphenisci (Prokaryotes > Bacteria > Actinomycetota > Corynebacterium)
Projected from a reference pathway through KEGG orthologs, so not all of it need apply to this organism.
Class: Metabolism > Xenobiotics biodegradation and metabolism

[Reactions]
* Acrylamide => Acrylic acid. Acrylic acid + Ammonia <=> Acrylamide + H2O (R05551, EC 3.5.1.4). Catalysed by amidase: CSPHI_08370, CSPHI_10795, CSPHI_11770.
* 2-Phenylacetamide => Phenylacetic acid. 2-Phenylacetamide + H2O <=> Phenylacetic acid + Ammonia (R02540, EC 3.5.1.4). Catalysed by amidase: CSPHI_08370, CSPHI_10795, CSPHI_11770.
